One subsystem of AGORA2 Bacteroides clarus ERR2221286, a genome-scale metabolic model of Bacteroides clarus ERR2221286, version 2.01: 3 reactions.

- cholesterol [extracellular space] <=> cholesterol [periplasm]. cholesterol diffusion extracellular to periplasm, no gene assigned.
- Orotate [extracellular space] <=> Orotate [periplasm]. Orotate diffusion extracellular to periplasm, no gene assigned.
- Pyridoxal 5-phosphate [extracellular space] <=> Pyridoxal 5-phosphate [periplasm]. Pyridoxal 5-phosphate diffusion extracellular to periplasm, no gene assigned.

Subsystem: Transport, extracellular